# Cell cycle organisation > DNA replication > elongation > DNA polymerase delta complex

Organism: Hordeum vulgare
Source: MapMan bin assignment (PLAZA 5.0)

Cell cycle organisation > DNA replication > elongation > DNA polymerase delta complex > component POLD1 (1):
Horvu_MOREX_4H01G120000

Cell cycle organisation > DNA replication > elongation > DNA polymerase delta complex > component POLD2 (1):
Horvu_MOREX_4H01G490600

Cell cycle organisation > DNA replication > elongation > DNA polymerase delta complex > component POLD3 (1):
- Horvu_MOREX_3H01G168500

Cell cycle organisation > DNA replication > elongation > DNA polymerase delta complex > component POLD4 (2):
- Horvu_MOREX_1H01G489100
- Horvu_MOREX_5H01G470200

Identifier: 13.2.3.2
Parent bin: Cell cycle organisation > DNA replication > elongation
Child terms with annotated genes: Cell cycle organisation > DNA replication > elongation > DNA polymerase delta complex > component POLD1 (1); Cell cycle organisation > DNA replication > elongation > DNA polymerase delta complex > component POLD2 (1); Cell cycle organisation > DNA replication > elongation > DNA polymerase delta complex > component POLD3 (1); Cell cycle organisation > DNA replication > elongation > DNA polymerase delta complex > component POLD4 (2)
